Cobalamine/B12 biosynthesis in Polaromonas JS666

Genome GCF_000013865.1 (Betaproteobacteria); 19 of 24 orthologous groups present.

- CysG, Uroporphyrinogen-III C-methyltransferase (COG0007; EC 2.1.1.107): BPRO_RS13745 (WP_011483679.1, 251 aa), BPRO_RS16405 (WP_011484190.1, 274 aa)
- CobF, Precorrin-2 methylase (COG2243; EC 2.1.1.130): BPRO_RS13795 (WP_011483688.1, 263 aa)
- CobJ, Precorrin-3B methylase (COG1010; EC 2.1.1.131): BPRO_RS13755 (WP_011483681.1, 331 aa)
- CobM, Precorrin-4 methylase (COG2875; EC 2.1.1.133;EC 2.1.1.271): BPRO_RS13820 (WP_011483693.1, 284 aa)
- CobL, Precorrin-6B methylase 1 (COG2241; EC 2.1.1.132): BPRO_RS13800 (WP_041389805.1, 434 aa)
- CobL, Precorrin-6B methylase 2 (COG2242; EC 2.1.1.132): BPRO_RS13800 (WP_041389805.1, 434 aa), BPRO_RS28030 (WP_011483662.1, 221 aa)
- CobH, Precorrin-8X methylmutase CbiC/CobH (COG2082; EC 5.4.99.61): BPRO_RS13810 (WP_011483691.1, 224 aa)
- CobB, Cobyrinic acid a,c-diamide synthase (COG1797; EC 6.3.5.9;EC6.3.5.11): BPRO_RS13850 (WP_011483699.1, 452 aa)
- CobT2, Cobalamin biosynthesis cobaltochelatase CobT subunit (COG4547; EC 6.6.1.2): BPRO_RS27465 (WP_011486328.1, 628 aa), BPRO_RS29060 (WP_157046027.1, 756 aa)
- BtuR, ATP:corrinoid adenosyltransferase (COG2109; EC 2.5.1.17): BPRO_RS13740 (WP_011483678.1, 193 aa)
- PduO, Cob(II)alamin adenosyltransferase (COG2096; EC 2.5.1.17): BPRO_RS00570 (WP_011481088.1, 189 aa)
- CobQ, Cobyric acid synthase (COG1492; EC 6.3.5.10): BPRO_RS13720 (WP_011483674.1, 507 aa)
- CbiB, Cobalamin biosynthesis protein CobD/CbiB (COG1270; EC 6.3.1.10): BPRO_RS08440 (WP_011482630.1, 342 aa), BPRO_RS13730 (WP_041388823.1, 322 aa)
- CobU, Adenosyl cobinamide kinase/adenosyl cobinamide phosphate guanylyltransferase (COG2087; EC 2.7.7.62;EC 2.7.1.156): BPRO_RS13840 (WP_011483697.1, 199 aa)
- CobS, Cobalamin synthase CobS (adenosylcobinamide-GDP ribazoletransferase) (COG0368; EC 2.7.8.26): BPRO_RS03625 (WP_011481699.1, 282 aa)
- SirB, Sirohydrochlorin ferrochelatase (COG2138; EC 4.99.1.3): BPRO_RS11945 (WP_011483322.1, 127 aa), BPRO_RS13815 (WP_011483692.1, 298 aa)
- CbiG, Cobalt-precorrin 5A hydrolase (COG2073; EC 3.7.1.12): BPRO_RS13770 (WP_011483683.1, 152 aa), BPRO_RS13790 (WP_011483687.1, 260 aa)
- CbiD, Cobalt-precorrin-5B methyltransferase (COG1903; EC 2.1.1.195): BPRO_RS13805 (WP_011483690.1, 373 aa)
- CobT, NaMN:DMB phosphoribosyltransferase (COG2038; EC 2.4.2.21): BPRO_RS03630 (WP_011481700.1, 361 aa)
Not found in this genome: CobK (COG2099), CobN (COG1429), CobY (COG2266), CbiK (COG4822), CbiZ (COG1865)
